Flp/Tad pili in Orrella dioscoreae

Genome GCF_900089455.2 (Betaproteobacteria); 10 of 12 orthologous groups present.

- CpaA, Flp/Tad pilus assembly peptidase CpaA/TadV (COG4960): ODI_RS03840 (WP_067749701.1, 176 aa)
- CpaB, Flp/Tad pilus assembly protein CpaB/RcpC (COG3745): ODI_RS03835 (WP_067749699.1, 315 aa), ODI_RS10235 (WP_067759918.1, 288 aa), ODI_RS14730 (WP_157929766.1, 310 aa)
- CpaC, Flp/Tad pilus assembly secretin CpaC/RcpA (COG4964): ODI_RS03830 (WP_067749697.1, 510 aa), ODI_RS10240 (WP_162292298.1, 463 aa), ODI_RS14725 (WP_082985246.1, 449 aa)
- CpaE, Flp/Tad pilus assembly ATPase CpaE/TadZ, contains N-terminal REC/TadZ_N domain (COG4963): ODI_RS03820 (WP_157929711.1, 424 aa), ODI_RS14720 (WP_067751993.1, 437 aa)
- CpaF, Flp/Tad pilus assembly ATPase CpaF/TadA (COG4962): ODI_RS03815 (WP_067749690.1, 475 aa), ODI_RS06640 (WP_067759170.1, 355 aa), ODI_RS10245 (WP_074046866.1, 603 aa), ODI_RS13685 (WP_067751306.1, 348 aa), ODI_RS14715 (WP_067751826.1, 455 aa)
- Flp, Flp/Tad pilus pilin protein Flp (COG3847): ODI_RS03845 (WP_067749703.1, 67 aa), ODI_RS14750 (WP_067751838.1, 76 aa)
- TadB, Flp/Tad pilus assembly platform protein TadB (COG4965): ODI_RS03810 (WP_067749688.1, 327 aa), ODI_RS10250 (WP_067759915.1, 281 aa), ODI_RS10255 (WP_067759912.1, 291 aa), ODI_RS14710 (WP_098020915.1, 309 aa)
- TadC, Flp/Tad pilus assembly platform protein TadC (COG2064): ODI_RS03805 (WP_067749685.1, 314 aa), ODI_RS14705 (WP_067751821.1, 336 aa)
- TadD, Flp/Tad pilus assembly pilotin TadD, contains TPR repeats (COG5010): ODI_RS03800 (WP_067749683.1, 317 aa), ODI_RS14700 (WP_067751818.1, 311 aa)
- TadE, Flp/Tad pilus assembly protein TadE/TadG (TadG includes C-terminal von Willebrand factor A (vWFA) domain) (COG4961): ODI_RS14735 (WP_067751832.1, 153 aa), ODI_RS14740 (WP_082985234.1, 173 aa)
Not found in this genome: RcpB (COG6008), TadF (COG6007)
